IMP biosynthesis via salvage pathway in Monoraphidium neglectum

Class: Purine metabolism. Proteins placed by automatic annotation (unreviewed entries).

Sub-pathway: IMP from hypoxanthine
Step 1 of 1: hypoxanthine phosphoribosyltransferase (EC 2.4.2.8). Genes: MNEG_6666 (A0A0D2MDM4)
  IMP + diphosphate = hypoxanthine + 5-phospho-alpha-D-ribose 1-diphosphate [RHEA:17973]
